# External stimuli response > symbiont > symbiosis signalling pathway > ubiquitin E3 ligase (CERBERUS/LIN)

Organism: Oryza sativa Kitaake
Source: MapMan bin assignment (PLAZA 5.0)

Genes assigned to this bin (1):
- OsKitaake01g091408

Identifier: 26.10.1.9
Parent bin: External stimuli response > symbiont > symbiosis signalling pathway
